EMBL GEMs Zymobacter palmae DSM 10491: Nucleotides and nucleic acids
Organism: Zymobacter palmae DSM 10491
3 reactions and 4 genes.
The model file names no subsystems; reactions are grouped by the subsystem or pathway that their identifiers have in BiGG, VMH, KEGG or MetaCyc, so a group may be only a fragment of its pathway.

- ATP + Deoxyinosine → ADP + DIMP in the cytosol. Deoxyinosine kinase, no gene assigned.
- ATP + N2-Formyl-N1-(5-phospho-D-ribosyl)glycinamide + L-Glutamine + H2O → ADP + 2-(Formamido)-N1-(5-phospho-D-ribosyl)acetamidine + L-Glutamate + 2 H+ + Phosphate in the cytosol. Phosphoribosylformylglycinamidine synthase (EC 6.3.5.3), encoded by WP_027704657.1 and WP_027704658.1 and WP_027704659.1.
- ATP + 2-(Formamido)-N1-(5-phospho-D-ribosyl)acetamidine → ADP + 5-amino-1-(5-phospho-D-ribosyl)imidazole + H+ + Phosphate in the cytosol. Phosphoribosylaminoimidazole synthetase (EC 6.3.3.1), encoded by WP_051523689.1.